Pathway: Phosphonate and phosphinate metabolism - Leptopilina heterotoma
KEGG pathway lht00440
Organism: Leptopilina heterotoma (Eukaryotes > Animals > Insects > Hymenoptera)
The steps and any description are KEGG's general ones. This genome's genes are matched to them by orthology.
Only part of this genome's gene assignments is listed here.
Class: Metabolism > Metabolism of other amino acids

[Reactions]
  2-Aminoethylphosphonate => CMP-2-aminoethylphosphonate. CTP + 2-Aminoethylphosphonate <=> Diphosphate + CMP-2-aminoethylphosphonate (R04247, EC 2.7.7.14). Catalysed by ethanolamine-phosphate cytidylyltransferase: Pect (122505952).
  CMP-2-aminoethylphosphonate => Diacylglyceryl-2-aminoethylphosphonate. CMP-2-aminoethylphosphonate + 1,2-Diacyl-sn-glycerol <=> CMP + Diacylglyceryl-2-aminoethylphosphonate (R04920, EC 2.7.8.1). Catalysed by ethanolaminephosphotransferase: 122507546, bbc (122509628).
  N-Trimethyl-2-aminoethylphosphonate => CMP-N-trimethyl-2-aminoethylphosphonate. CTP + N-Trimethyl-2-aminoethylphosphonate <=> Diphosphate + CMP-N-trimethyl-2-aminoethylphosphonate (R02590, EC 2.7.7.15). Catalysed by choline-phosphate cytidylyltransferase: 122509857.
